Pathways in cancer - Prionailurus viverrinus (fishing cat) (part 1 of 2)
KEGG pathway pviv05200
Organism: Prionailurus viverrinus (fishing cat) (Eukaryotes > Animals > Mammals > Carnivora)
Genes are placed on KEGG's reference pathway by orthology. The organism may not use every step.
Class: Human Diseases > Cancer: overview

Interactions and regulation (reference wiring, genes placed by orthology)
Key: -> activation, -| inhibition, => induced expression, =| repressed expression, --- binding, -+- dissociation, ..> indirect effect, -/- lost interaction, ... state change.
Testosterone -> AR
Dihydrotestosterone -> AR
the complex of AR + HSP90AB1/HSP90AA1/HSP90B1 -> AR
Progesterone/Flutamide/Estradiol-17beta -> AR
Cholesterol --- SHH
SHH -| PTCH1
PTCH1 -| SMO
SMO -> SUFU
SUFU -/- GLI1/GLI2/GLI3
GLI1/GLI2/GLI3 => BMP2/BMP4; GLI1; WNT1 group (WNT1, WNT2, WNT2B, WNT3, WNT3A, WNT4, WNT5A, WNT5B, WNT6, WNT7A, WNT7B, WNT8B, WNT8A, WNT9B, WNT9A, WNT10A, WNT10B, WNT11, WNT16); HHIP; PTCH1/PTCH2
JAG1/JAG2 -> NOTCH1 group (NOTCH1, NOTCH2, NOTCH3, NOTCH4, 125165853 [NOTCH4], 125166422 [NOTCH4])
NOTCH1 group => ERBB2; HES1/HES5; HEYL/HEY2/HEY1; FLT4
DLL1/DLL3/DLL4 -> NOTCH1 group
Fumarate -| EGLN2/EGLN3/EGLN1
EGLN2/EGLN3/EGLN1 -/- HIF1A/EPAS1
HIF1A/EPAS1 => SLC2A1; VEGFA group (VEGFA, VEGFB, PGF, VEGFC, VEGFD); PDGFB; TGFB1/TGFB2/TGFB3; TGFA
HIF1A/EPAS1 --- ARNT/ARNT2; CREBBP/EP300
the complex of ELOB/125146521 [ELOB]/125172480 [ELOB] + ELOC/125166159 [ELOC] + VHL + CUL2 + RBX1 -/- HIF1A/EPAS1
Acrolein -| KEAP1
KEAP1 -| NFE2L2
NFE2L2 => HMOX1; NQO1; GSTO1 group (GSTO1, MGST1, MGST3, MGST2, GSTA4, GSTP1, 125147949 [GST], 125171529 [GST], 125149355 [GST], 125149458 [GST], 125149459 [GST], 125149489 [GST], 125149490 [GST], 125165186 [GST], 125165188 [GST], 125165190 [GST], 125172995 [GST]); TXNRD3/TXNRD1/TXNRD2
4-Hydroxynonenal -| KEAP1
Superoxide -| KEAP1
Hydrogen peroxide -| KEAP1
Hydroperoxyl radical -| KEAP1
Hydroxyl radical -| KEAP1
FASLG -> FAS
FAS -> FADD
FADD -> CASP8
CASP8 -> BID
BID ..> 125150988 [CYC] group (125150988 [CYC], 125161133 [CYC], 125170217 [CYC], 125171605 [CYC], 125169849 [CYC], 125175154 [CYC])
125150988 [CYC] group -> CASP9
125150988 [CYC] group --- APAF1
CASP9 -> CASP3/CASP7
TGFB1/TGFB2/TGFB3 -> the complex of TGFBR1 + TGFBR2
the complex of TGFBR1 + TGFBR2 -/- SMAD2/SMAD3
SMAD2/SMAD3 --- SMAD4
CASP3 -> DCC
DCC -/- the complex of CASP9 + APPL1
the complex of CASP9 + APPL1 -/- CASP3
KIF7 --- SUFU
Nitric oxide -| KEAP1
BCL2L1 -| BAX; BAK1
BAK1 -> 125150988 [CYC] group
BAX -> 125150988 [CYC] group
PMAIP1 -| BCL2
BCL2 -| BAX
BAD -| BCL2
BBC3 -| BCL2
BCL2L11 -| BCL2
MECOM -> the complex of CTBP1/CTBP2 + HDAC1/HDAC2
WNT1 group -> the complex of FZD7 group (FZD7, FZD1, FZD2, FZD3, FZD4, FZD8, FZD5, FZD6, FZD9, FZD10) + LRP6/LRP5
the complex of FZD7 group + LRP6/LRP5 -> DVL2/DVL3/DVL1
DVL2/DVL3/DVL1 -| GSK3B
GSK3B -/- CTNNB1
CTNNB1 -> TCF7 group (TCF7, TCF7L1, TCF7L2, LEF1)
TCF7 group => BIRC5; MYC; CCND1
F2 -> F2R group (F2R, F2RL3, LPAR1, LPAR2, LPAR3, LPAR4, LPAR5, LPAR6, AGTR1); CXCR4
AGT -> F2R group; CXCR4
FRAT1/FRAT2 --- DVL2/DVL3/DVL1
RUNX1/MECOM -> the complex of CTBP1/CTBP2 + HDAC1/HDAC2
Prostaglandin E2 -> PTGER1 group (PTGER1, PTGER2, PTGER3, PTGER4)
CXCL12 -> CXCR4
1-Acyl-sn-glycerol 3-phosphate -> F2R group; CXCR4
125150882 [CDKN2A] -/- MDM2
MDM2 -| TP53
TP53 -/- CDKN1A; GADD45A/GADD45B/GADD45G; BAK1; POLK; BAX; DDB2
CDKN1A -| the complex of CCND1/CCND2/CCND3 + CDK4/CDK6
the complex of CCND1/CCND2/CCND3 + CDK4/CDK6 phosphorylates RB1
RB1 -+- E2F1/E2F2/E2F3
COL4A2 group (COL4A2, COL4A1, COL4A5, COL4A6, COL4A4, COL4A3, LAMA2, LAMA1, LAMA5, LAMA3, LAMA4, LAMB1, LAMB2, LAMB3, LAMB4, LAMC1, LAMC2, LAMC3, FN1) -> the complex of ITGB1 + ITGA2 group (ITGA2, ITGA2B, ITGA3, ITGA6, ITGAV)
the complex of ITGB1 + ITGA2 group -> PTK2
PTK2 -> PIK3CB group (PIK3CB, PIK3CA, PIK3CD, PIK3R1, PIK3R3, PIK3R2)
PIK3CB group -> Phosphatidylinositol-3,4,5-trisphosphate
Phosphatidylinositol-3,4,5-trisphosphate -> AKT1/AKT2/AKT3
AKT1/AKT2/AKT3 -| GSK3B; CASP9; BAD; FOXO1; CDKN1B; CDKN1A (phosphorylation)
AKT1/AKT2/AKT3 -> CHUK/IKBKB/IKBKG; MTOR; MDM2 (phosphorylation)
CHUK/IKBKB/IKBKG phosphorylates NFKBIA
NFKBIA -+- NFKB1/NFKB2/RELA
NFKB1/NFKB2/RELA => PTGS2; NOS2; BCL2; BIRC2 group (BIRC2, XIAP, BIRC7, 125176505 [BIRC2_3]); BCL2L1; TRAF1 group (TRAF1, TRAF2, TRAF3, TRAF4, TRAF5, TRAF6); CCND1
MTOR -> RPS6KB1/RPS6KB2 (phosphorylation)
BAD -| BCL2L1
F2 -> BDKRB1 group (BDKRB1, BDKRB2, EDNRA, EDNRB)
BDKRB1 group -> GNAQ/GNA11
GNAQ/GNA11 -> PLCB2 group (PLCB2, PLCB4, PLCB1, PLCB3)
PLCB2 group -> D-myo-Inositol 1,4,5-trisphosphate; Diacylglycerol; Calcium cation
Calcium cation -> RASGRP1 group (RASGRP1, RASGRP2, RASGRP3, RASGRP4)
RASGRP1 group -> KRAS/HRAS/NRAS
KRAS/HRAS/NRAS -> ARAF/BRAF/RAF1; PIK3CB group; RALGDS/125162371 [RALGDS]
ARAF/BRAF/RAF1 -> MAP2K1/MAP2K2 (phosphorylation)
MAP2K1/MAP2K2 -> MAPK3/MAPK1 (phosphorylation)
MAPK3/MAPK1 -> JUN; FOS; MYC; ETS1; RPS6KA5 (phosphorylation)
MYC => VEGFA group; CXCL8; MMP2 group (MMP2, MMP9, 125176694 [MMP1], 125176877 [MMP1]); CCND1; CDK4
FOS => VEGFA group; CXCL8; MMP2 group; CCND1; CDK4
JUN => VEGFA group; CXCL8; MMP2 group; CCND1; CDK4
RPS6KA5 => MYC
ETS1 => VEGFA group; MMP2 group; CXCL8; CCND1; CDK4
RALGDS/125162371 [RALGDS] -> RALA/RALB; RAC1 group (RAC1, RAC2, RAC3, RHOA)
RAC1 group ..> MAPK9/MAPK8/MAPK10
RALA/RALB -> RALBP1; PLD2/PLD1
PLD2/PLD1 -> Phosphatidate
RALBP1 -| CDC42 group (CDC42, RAC1, RAC2, RAC3)
Diacylglycerol -> PRKCA/PRKCB/PRKCG; RASGRP1 group
KNG1 -> BDKRB1 group
EDN1 -> BDKRB1 group
BCR/ABL1 -> STAT5A/125158439 [STAT5B]; GRB2
BCR/ABL1 -> the complex of CRK/CRKL + CBL (phosphorylation)
the complex of CRK/CRKL + CBL -> PIK3CB group
STAT5A/125158439 [STAT5B] => BCL2L1; PIM1/PIM2
GRB2 -> SOS2/SOS1
SOS2/SOS1 -> KRAS/HRAS/NRAS
PTEN -/- Phosphatidylinositol-3,4,5-trisphosphate
NKX3-1 -/- AKT1/AKT2/AKT3
125150882 [CDKN2A] -/- the complex of CCND1/CCND2/CCND3 + CDK4/CDK6
TERT -> DNA
the complex of MYC + MAX -| ZBTB17
the complex of MYC + MAX => CKS1B/CKS2
ZBTB17 => CDKN2B
CDKN2B -| the complex of CCND1/CCND2/CCND3 + CDK4/CDK6
CKS1B/CKS2 -> the complex of SKP2 + SKP1/CUL1/RBX1
the complex of SKP2 + SKP1/CUL1/RBX1 -| CDKN1B
CDKN1B -| the complex of CDK2 + CCNE1/CCNE2
the complex of CDK2 + CCNE1/CCNE2 phosphorylates RB1
AGT -> BDKRB1 group
IL2 group (IL2, IL4, IL5, IL6, IL7, IL12A, IL12B, IL13, IL15, IL23A, EPO, IFNG, 125150359 [IFNA], 125150391 [IFNA], 125150421 [IFNA], 125150431 [IFNA], 125150435 [IFNA], 125150749 [IFNA], 125150820 [IFNA]) -> IL2RA group (IL2RA, IL2RB, IL2RG, IL3RA, IL4R, CSF2RB, IL5RA, IL6R, IL6ST, IL7R, IL12RB1, IL12RB2, IL13RA1, IL15RA, IL23R, EPOR, IFNAR1, IFNAR2, IFNGR1, IFNGR2)
IL2RA group -> JAK1/JAK2/JAK3
JAK1/JAK2/JAK3 -> STAT3; STAT1; STAT5A/125158439 [STAT5B]; STAT2/STAT4/STAT6 (phosphorylation)
STAT3 => VEGFA group
STAT1 => VEGFA group
TGFA -> EGFR
EGFR -> PIK3CB group; JAK1/JAK2/JAK3; PLCG1/PLCG2
PLCG1/PLCG2 -> Diacylglycerol; Calcium cation
PRKCA/PRKCB/PRKCG -> ARAF/BRAF/RAF1; ELK1
PRKCA/PRKCB/PRKCG ..> KRAS/HRAS/NRAS
Calcium cation -> PRKCA/PRKCB/PRKCG; CALM3 group (CALM3, CALM1, CALML4, CALM2, CALML6, 125170921 [CALM], 125171182 [CALM])
CALM3 group -> CAMK2B group (CAMK2B, CAMK2G, CAMK2D, CAMK2A)
CAMK2B group -> KRAS/HRAS/NRAS (indirect effect)
PDGFA/PDGFB -> PDGFRA/PDGFRB
PDGFRA/PDGFRB -> PLCG1/PLCG2; GRB2; PIK3CB group
IGF1/IGF2 -> IGF1R
IGF1R -> PLCG1/PLCG2; GRB2; PIK3CB group
KITLG -> KIT
KIT -> PIK3CB group; GRB2
FLT3LG -> FLT3
FLT3 -> PIK3CB group; GRB2
EGF -> EGFR
ERBB2 -> PIK3CB group; JAK1/JAK2/JAK3
EML4 -> JAK1/JAK2/JAK3; PIK3CB group
EML4 -> KRAS/HRAS/NRAS (indirect effect)
HGF -> MET
MET -> GRB2
FGF1 group (FGF1, FGF2, FGF9, FGF22, FGF7, FGF3, FGF4, FGF10, FGF8, FGF17, FGF6, FGF18, FGF20, FGF5, FGF16, FGF19, FGF21, FGF23) -> FGFR1 group (FGFR1, FGFR2, FGFR3, FGFR4)
FGFR1 group -> GRB2
NTRK1 group (NTRK1, TPM3, TPR, TFG) ..> KRAS/HRAS/NRAS
RET/CCDC6/NCOA4 ..> KRAS/HRAS/NRAS
DAPK3/DAPK2/DAPK1 -/- MAPK3/MAPK1
PAX8/PPARG --- RXRA/RXRB/RXRG
Estradiol-17beta --- the complex of NCOA1/NCOA3 + FOS/JUN/SP1 + ESR1/ESR2
the complex of NCOA1/NCOA3 + FOS/JUN/SP1 + ESR1/ESR2 => CCND1; MYC; PPARD
ZBTB16/RARA => JUP; CCNA1/CCNA2
JUP => PPARD; MYC; CCND1
JUP --- TCF7 group
PML/RARA -| SPI1
PML/RARA => JUP; CCNA1/CCNA2
SPI1 -/- CSF3R; 125159257 [CSF2RA]/125159270 [CSF2RA]; CSF1R
RUNX1/RUNX1T1 -| SPI1; CEBPA
RUNX1/RUNX1T1 => JUP
RUNX1/RUNX1T1 -/- CSF1R
CEBPA -/- CSF3R; IL6; E2F1/E2F2/E2F3; MYC
RUNX1 -/- CSF1R
EML4 -> PLCG1/PLCG2
Retinoate/9-cis-Retinoic acid -/- the complex of RARB + RXRA/RXRB/RXRG
Estradiol-17beta --- ESR1/ESR2

Genes
DCC (125149709): netrin receptor DCC [K06765]
CASP3 (125163566): caspase-3 isoform X1 [K02187; EC 3.4.22.56]
CASP9 (125172087): caspase-9 isoform X1 [K04399; EC 3.4.22.62]
APPL1 (125160491): DCC-interacting protein 13-alpha isoform X1 [K08733]
125158859: LOW QUALITY PROTEIN: cadherin-1-like [K05689]
CDH1 (125153351): cadherin-1 [K05689]
CTNNB1 (125174795): catenin beta-1 [K02105]
CTNNA1 (125161128): catenin alpha-1 isoform X1 [K05691]
CTNNA3 (125148366): catenin alpha-3 [K05691]
CTNNA2 (125162776): catenin alpha-2 isoform X1 [K05691]
AXIN1 (125154035): axin-1 isoform X1 [K02157]
AXIN2 (125151990): axin-2 isoform X1 [K04385]
APC2 (125159701): adenomatous polyposis coli protein 2 [K02085]
APC (125146806): adenomatous polyposis coli protein isoform X1 [K02085]
GSK3B (125174815): glycogen synthase kinase-3 beta isoform X1 [K03083; EC 2.7.11.26]
TCF7 (125154231): transcription factor 7 isoform X1 [K02620]
TCF7L1 (125162247): transcription factor 7-like 1 isoform X1 [K04490]
TCF7L2 (125147670): transcription factor 7-like 2 isoform X1 [K04491]
LEF1 (125163472): lymphoid enhancer-binding factor 1 isoform X1 [K04492]
BIRC5 (125152027): baculoviral IAP repeat-containing protein 5 [K08731]
MYC (125156689): myc proto-oncogene protein [K04377]
CCND1 (125176918): G1/S-specific cyclin-D1 [K04503]
WNT1 (125170971): proto-oncogene Wnt-1 [K03209]
WNT2 (125160216): protein Wnt-2 [K00182]
WNT2B (125171980): protein Wnt-2b isoform X1 [K00182]
WNT3 (125151215): proto-oncogene Wnt-3 [K00312]
WNT3A (125160069): protein Wnt-3a [K00312]
WNT4 (125172782): protein Wnt-4 isoform X1 [K00408]
WNT5A (125160630): protein Wnt-5a isoform X1 [K00444]
WNT5B (125170942): protein Wnt-5b [K00444]
WNT6 (125174071): protein Wnt-6 [K00445]
WNT7A (125161015): protein Wnt-7a isoform X1 [K00572]
WNT7B (125171258): protein Wnt-7b [K00572]
WNT8B (125147616): protein Wnt-8b [K00714]
WNT8A (125171462): protein Wnt-8a [K00714]
WNT9B (125152224): protein Wnt-9b isoform X1 [K01064]
WNT9A (125160070): protein Wnt-9a isoform X1 [K01064]
WNT10A (125174069): protein Wnt-10a [K01357]
WNT10B (125170371): protein Wnt-10b [K01357]
WNT11 (125176907): protein Wnt-11 [K01384]
WNT16 (125161262): protein Wnt-16 [K01558]
FZD7 (125172467): frizzled-7 isoform X1 [K02432]
FZD1 (125150691): frizzled-1 [K02432]
FZD2 (125158384): frizzled-2 [K02235]
FZD3 (125164287): frizzled-3 isoform X1 [K02329]
FZD4 (125177054): frizzled-4 [K02354]
FZD8 (125171085): frizzled-8 [K02375]
FZD5 (125172587): frizzled-5 [K02375]
FZD6 (125156618): frizzled-6 [K02376]
FZD9 (125154616): frizzled-9 [K02842]
FZD10 (125149242): frizzled-10 [K02842]
LRP6 (125169699): low-density lipoprotein receptor-related protein 6 [K03068]
LRP5 (125176147): low-density lipoprotein receptor-related protein 5 isoform X1 [K03068]
DVL2 (125151466): LOW QUALITY PROTEIN: segment polarity protein dishevelled homolog DVL-2 [K02353]
DVL3 (125175326): segment polarity protein dishevelled homolog DVL-3 [K02353]
DVL1 (125172007): segment polarity protein dishevelled homolog DVL-1 isoform X1 [K02353]
FRAT1 (125147395): proto-oncogene FRAT1 [K03069]
FRAT2 (125148448): GSK-3-binding protein FRAT2 [K03096]
F2 (125176544): prothrombin [K01313; EC 3.4.21.5]
AGT (125148153): angiotensinogen [K09821]
F2R (125158892): proteinase-activated receptor 1 [K03914]
F2RL3 (125152633): proteinase-activated receptor 4 isoform X1 [K04236]
LPAR1 (125150834): lysophosphatidic acid receptor 1 [K04289]
LPAR2 (125161224): lysophosphatidic acid receptor 2 [K04291]
LPAR3 (125171623): lysophosphatidic acid receptor 3 [K04294]
LPAR4 (125157601): lysophosphatidic acid receptor 4 [K04275]
LPAR5 (125170113): lysophosphatidic acid receptor 5 [K08390]
LPAR6 (125163387): lysophosphatidic acid receptor 6 [K04273]
AGTR1 (125175752): type-1 angiotensin II receptor [K04166]
GNA12 (125154113): guanine nucleotide-binding protein subunit alpha-12 [K04346]
GNA13 (125151400): guanine nucleotide-binding protein subunit alpha-13 isoform X1 [K04639]
ARHGEF12 (125176386): rho guanine nucleotide exchange factor 12 isoform X1 [K07532]
ARHGEF11 (125155319): rho guanine nucleotide exchange factor 11 isoform X1 [K12331]
ARHGEF1 (125152627): rho guanine nucleotide exchange factor 1 isoform X1 [K12330]
PLEKHG5 (125172973): pleckstrin homology domain-containing family G member 5 isoform X1 [K19464]
RHOA (125151867): transforming protein RhoA [K04513]
ROCK1 (125148757): rho-associated protein kinase 1 isoform X1 [K04514; EC 2.7.11.39]
ROCK2 (125158293): rho-associated protein kinase 2 isoform X1 [K17388; EC 2.7.11.39]
CXCL12 (125147958): stromal cell-derived factor 1 isoform X1 [K10031]
CXCR4 (125172354): C-X-C chemokine receptor type 4 [K04189]
GNAI1 (125160707): guanine nucleotide-binding protein G(i) subunit alpha-1 isoform X1 [K04630]
GNAI3 (125171553): guanine nucleotide-binding protein G(i) subunit alpha-3 [K04630]
GNAI2 (125157897): guanine nucleotide-binding protein G(i) subunit alpha-2 [K04630]
PTGER1 (125156347): prostaglandin E2 receptor EP1 subtype [K04258]
PTGER2 (125168190): prostaglandin E2 receptor EP2 subtype [K04259]
PTGER3 (125173702): prostaglandin E2 receptor EP3 subtype isoform X1 [K04260]
PTGER4 (125146668): prostaglandin E2 receptor EP4 subtype [K04261]
125161530: neuroendocrine secretory protein 55 [K04632]
GNAS (125161813): guanine nucleotide-binding protein G(s) subunit alpha isoforms XLas isoform X1 [K04632]
ADCY1 (125160918): adenylate cyclase type 1 [K08041; EC 4.6.1.1]
ADCY2 (125170902): adenylate cyclase type 2 isoform X1 [K08042; EC 4.6.1.1]
ADCY3 (125162135): adenylate cyclase type 3 isoform X1 [K08043; EC 4.6.1.1]
ADCY4 (125167442): adenylate cyclase type 4 isoform X1 [K08044; EC 4.6.1.1]
ADCY5 (125174584): adenylate cyclase type 5 [K08045; EC 4.6.1.1]
ADCY6 (125171196): adenylate cyclase type 6 isoform X1 [K08046; EC 4.6.1.1]
ADCY7 (125153013): adenylate cyclase type 7 isoform X1 [K08047; EC 4.6.1.1]
ADCY8 (125156381): adenylate cyclase type 8 [K08048; EC 4.6.1.1]
ADCY9 (125154541): adenylate cyclase type 9 [K08049; EC 4.6.1.1]
PRKACA (125160305): cAMP-dependent protein kinase catalytic subunit alpha isoform X1 [K04345; EC 2.7.11.11]
PRKACB (125172461): cAMP-dependent protein kinase catalytic subunit beta isoform X1 [K04345; EC 2.7.11.11]
GNB1 (125174023): guanine nucleotide-binding protein G(I)/G(S)/G(T) subunit beta-1 [K04536]
GNB2 (125153968): guanine nucleotide-binding protein G(I)/G(S)/G(T) subunit beta-2 [K04537]
GNB3 (125169798): guanine nucleotide-binding protein G(I)/G(S)/G(T) subunit beta-3 isoform X1 [K07825]
GNB4 (125174748): guanine nucleotide-binding protein subunit beta-4 [K04538]
GNB5 (125168849): guanine nucleotide-binding protein subunit beta-5 [K04539]
GNG2 (125167801): guanine nucleotide-binding protein G(I)/G(S)/G(O) subunit gamma-2 [K07826]
GNG3 (125177104): guanine nucleotide-binding protein G(I)/G(S)/G(O) subunit gamma-3 [K04540]
125176527: guanine nucleotide-binding protein G(I)/G(S)/G(O) subunit gamma-3 [K04540]
GNG4 (125148085): guanine nucleotide-binding protein G(I)/G(S)/G(O) subunit gamma-4 [K04541]
GNG5 (125173739): guanine nucleotide-binding protein G(I)/G(S)/G(O) subunit gamma-5 [K04542]
GNG7 (125159625): guanine nucleotide-binding protein G(I)/G(S)/G(O) subunit gamma-7 [K04543]
GNG8 (125153016): guanine nucleotide-binding protein G(I)/G(S)/G(O) subunit gamma-8 isoform X1 [K04544]
GNG10 (125150994): guanine nucleotide-binding protein G(I)/G(S)/G(O) subunit gamma-10 [K04545]
GNG11 (125160271): guanine nucleotide-binding protein G(I)/G(S)/G(O) subunit gamma-11 [K04546]
GNG14 (125152138): putative guanine nucleotide-binding protein G(I)/G(S)/G(O) subunit gamma-14 [K04347]
GNG12 (125173040): guanine nucleotide-binding protein G(I)/G(S)/G(O) subunit gamma-12 [K04347]
GNGT1 (125160270): guanine nucleotide-binding protein G(T) subunit gamma-T1 [K04548]
GNGT2 (125158487): guanine nucleotide-binding protein G(I)/G(S)/G(O) subunit gamma-T2 [K04549]
COL4A2 (125162119): collagen alpha-2(IV) chain [K06237]
COL4A1 (125162130): collagen alpha-1(IV) chain [K06237]
COL4A5 (125157295): collagen alpha-5(IV) chain isoform X1 [K06237]
COL4A6 (125157548): collagen alpha-6(IV) chain isoform X1 [K06237]
COL4A4 (125173315): collagen alpha-4(IV) chain isoform X1 [K06237]
COL4A3 (125173316): collagen alpha-3(IV) chain isoform X1 [K06237]
LAMA2 (125165961): laminin subunit alpha-2 isoform X1 [K05637]
LAMA1 (125148766): laminin subunit alpha-1 isoform X1 [K05637]
LAMA5 (125161630): laminin subunit alpha-5 isoform X1 [K06240]
LAMA3 (125148702): laminin subunit alpha-3 isoform X1 [K06240]
LAMA4 (125166189): laminin subunit alpha-4 isoform X1 [K06241]
LAMB1 (125151448): laminin subunit beta-1 [K05636]
LAMB2 (125148915): laminin subunit beta-2 isoform X1 [K06243]
LAMB3 (125155428): laminin subunit beta-3 [K06244]
LAMB4 (125151455): laminin subunit beta-4 [K06245]
LAMC1 (125155356): laminin subunit gamma-1 [K05635]
LAMC2 (125155688): laminin subunit gamma-2 [K06246]
LAMC3 (125150287): laminin subunit gamma-3 [K06247]
FN1 (125172662): fibronectin isoform X1 [K05717]
ITGA2 (125172671): integrin alpha-2 isoform X1 [K06481]
ITGA2B (125158705): integrin alpha-IIb isoform X1 [K06476]
ITGA3 (125158524): integrin alpha-3 [K06482]
ITGA6 (125171916): integrin alpha-6 isoform X1 [K06485]
ITGAV (125172290): integrin alpha-V isoform X1 [K06487]
ITGB1 (125170118): integrin beta-1 [K05719]
PTK2 (125156382): focal adhesion kinase 1 isoform X1 [K05725; EC 2.7.10.2]
PIK3CB (125174838): phosphatidylinositol 4,5-bisphosphate 3-kinase catalytic subunit beta isoform [K00922; EC 2.7.1.153]
PIK3CA (125175184): phosphatidylinositol 4,5-bisphosphate 3-kinase catalytic subunit alpha isoform [K00922; EC 2.7.1.153]
PIK3CD (125172980): phosphatidylinositol 4,5-bisphosphate 3-kinase catalytic subunit delta isoform isoform X1 [K00922; EC 2.7.1.153]
PIK3R1 (125161995): phosphatidylinositol 3-kinase regulatory subunit alpha isoform X1 [K02649]
PIK3R3 (125172124): phosphatidylinositol 3-kinase regulatory subunit gamma isoform X1 [K02649]
PIK3R2 (125150373): phosphatidylinositol 3-kinase regulatory subunit beta [K02649]
PTEN (125147837): phosphatidylinositol 3,4,5-trisphosphate 3-phosphatase and dual-specificity protein phosphatase PTEN isoform X1 [K01110; EC 3.1.3.16, 3.1.3.48, 3.1.3.67]
NKX3-1 (125164941): homeobox protein Nkx-3.1 [K09348]
AKT1 (125167750): RAC-alpha serine/threonine-protein kinase [K04456; EC 2.7.11.1]
AKT2 (125152911): RAC-beta serine/threonine-protein kinase isoform X1 [K04456; EC 2.7.11.1]
AKT3 (125155304): RAC-gamma serine/threonine-protein kinase isoform X1 [K04456; EC 2.7.11.1]
CHUK (125147812): inhibitor of nuclear factor kappa-B kinase subunit alpha isoform X1 [K04467; EC 2.7.11.10]
IKBKB (125163712): inhibitor of nuclear factor kappa-B kinase subunit beta isoform X1 [K07209; EC 2.7.11.10]
IKBKG (125159286): NF-kappa-B essential modulator isoform X1 [K07210]
NFKBIA (125168989): NF-kappa-B inhibitor alpha [K04734]
NFKB1 (125163593): nuclear factor NF-kappa-B p105 subunit isoform X1 [K02580]
NFKB2 (125147754): nuclear factor NF-kappa-B p100 subunit isoform X1 [K04469]
RELA (125176511): transcription factor p65 [K04735]
PTGS2 (125155837): prostaglandin G/H synthase 2 [K11987; EC 1.14.99.1]
NOS2 (125151438): nitric oxide synthase, inducible isoform X1 [K13241; EC 1.14.13.39]
BCL2 (125149087): apoptosis regulator Bcl-2 isoform X1 [K02161]
125176505: baculoviral IAP repeat-containing protein 2/3 [K16060]
BIRC2 (125177055): baculoviral IAP repeat-containing protein 2 [K16060]
XIAP (125157223): E3 ubiquitin-protein ligase XIAP [K04725; EC 2.3.2.27]
BIRC7 (125162071): baculoviral IAP repeat-containing protein 7 [K16061]
BCL2L1 (125162001): bcl-2-like protein 1 [K04570]
TRAF1 (125150641): TNF receptor-associated factor 1 isoform X1 [K03172]
TRAF2 (125150056): TNF receptor-associated factor 2 isoform X1 [K03173; EC 2.3.2.27]
TRAF3 (125167483): TNF receptor-associated factor 3 isoform X1 [K03174]
TRAF4 (125151850): TNF receptor-associated factor 4 isoform X1 [K09848]
TRAF5 (125155205): TNF receptor-associated factor 5 [K09849]
TRAF6 (125177111): TNF receptor-associated factor 6 [K03175; EC 2.3.2.27]
MTOR (125172574): serine/threonine-protein kinase mTOR isoform X1 [K07203; EC 2.7.11.1]
RPS6KB1 (125151143): ribosomal protein S6 kinase beta-1 isoform X1 [K04688; EC 2.7.11.1]
RPS6KB2 (125147134): ribosomal protein S6 kinase beta-2 isoform X1 [K04688; EC 2.7.11.1]
BAD (125176067): bcl2-associated agonist of cell death [K02158]
FOXO1 (125170819): forkhead box protein O1 [K07201]
MDM2 (125170075): E3 ubiquitin-protein ligase Mdm2 isoform X1 [K06643; EC 2.3.2.27]
TP53 (125151405): cellular tumor antigen p53 [K04451]
CDKN1B (125170074): cyclin-dependent kinase inhibitor 1B [K06624]
CDKN1A (125166021): cyclin-dependent kinase inhibitor 1 [K06625]
BCR (125148878): breakpoint cluster region protein isoform X1 [K08878; EC 2.7.11.1]
ABL1 (125150238): tyrosine-protein kinase ABL1 isoform X1 [K06619; EC 2.7.10.2]
CRK (125152159): adapter molecule crk isoform X1 [K04438]
CRKL (125149234): crk-like protein [K04438]
CBL (125176046): E3 ubiquitin-protein ligase CBL isoform X1 [K04707; EC 2.3.2.27]
STAT5A (125158438): signal transducer and activator of transcription 5A [K11223]
125158439: signal transducer and activator of transcription 5B isoform X1 [K11224]
PIM1 (125166600): serine/threonine-protein kinase pim-1 [K04702; EC 2.7.11.1]
PIM2 (125157436): serine/threonine-protein kinase pim-2 [K08806; EC 2.7.11.1]
KNG1 (125175753): kininogen-1 isoform X1 [K03898]
EDN1 (125165176): endothelin-1 [K16366]
BDKRB1 (125168855): B1 bradykinin receptor [K03915]
BDKRB2 (125168854): B2 bradykinin receptor [K03916]
EDNRA (125164248): endothelin-1 receptor [K04197]
EDNRB (125174802): endothelin receptor type B [K04198]
GNAQ (125150317): guanine nucleotide-binding protein G(q) subunit alpha [K04634]
GNA11 (125155799): guanine nucleotide-binding protein subunit alpha-11 [K04635]
PLCB2 (125167322): 1-phosphatidylinositol 4,5-bisphosphate phosphodiesterase beta-2 isoform X1 [K05858; EC 3.1.4.11]
PLCB4 (125162218): 1-phosphatidylinositol 4,5-bisphosphate phosphodiesterase beta-4 isoform X1 [K05858; EC 3.1.4.11]
PLCB1 (125162435): 1-phosphatidylinositol 4,5-bisphosphate phosphodiesterase beta-1 isoform X1 [K05858; EC 3.1.4.11]
PLCB3 (125177240): 1-phosphatidylinositol 4,5-bisphosphate phosphodiesterase beta-3 isoform X1 [K05858; EC 3.1.4.11]
PRKCA (125151135): protein kinase C alpha type [K02677; EC 2.7.11.13]
PRKCB (125154310): protein kinase C beta type isoform X1 [K19662; EC 2.7.11.13]
PRKCG (125153700): protein kinase C gamma type isoform X1 [K19663; EC 2.7.11.13]
IL2 (125164688): interleukin-2 [K05429]
IL4 (125171069): interleukin-4 [K05430]
IL5 (125160828): interleukin-5 [K05428]
IL6 (125152182): interleukin-6 isoform X1 [K05405]
IL7 (125156710): interleukin-7 isoform X1 [K05431]
IL12A (125175189): interleukin-12 subunit alpha [K05406]
IL12B (125148412): interleukin-12 subunit beta [K05425]
IL13 (125171790): interleukin-13 isoform X1 [K05435]
IL15 (125164569): interleukin-15 [K05433]
